Organism: Mangrovibacterium diazotrophicum. Proteins placed by automatic annotation (unreviewed entries).

Sub-pathway: iminoaspartate from L-aspartate (oxidase route)
Step 1 of 1: L-aspartate oxidase (EC 1.4.3.16). Genes: BC643_4376 (A0A419VV79)
  L-aspartate + O2 = iminosuccinate + H2O2 [RHEA:25876]

Sub-pathway: quinolinate from iminoaspartate
Step 1 of 1: quinolinate synthase (EC 2.5.1.72). Genes: nadA (BC643_2462, A0A419W9L0)
  iminosuccinate + dihydroxyacetone phosphate = quinolinate + phosphate + 2 H2O + H(+) [RHEA:25888]

Sub-pathway: nicotinate D-ribonucleotide from quinolinate
Step 1 of 1: nicotinate-nucleotide diphosphorylase (carboxylating) (EC 2.4.2.19). Genes: BC643_4377 (A0A419VVA9)
  nicotinate beta-D-ribonucleotide + CO2 + diphosphate = quinolinate + 5-phospho-alpha-D-ribose 1-diphosphate + 2 H(+) [RHEA:12733]

Sub-pathway: deamido-NAD(+) from nicotinate D-ribonucleotide
Step 1 of 1: nicotinate-nucleotide adenylyltransferase (EC 2.7.7.18). Genes: nadD (BC643_1428, A0A419W6J6)
  nicotinate beta-D-ribonucleotide + ATP + H(+) = deamido-NAD(+) + diphosphate [RHEA:22860]

Sub-pathway: NAD(+) from deamido-NAD(+) (L-Gln route)
Step 1 of 1: NAD(+) synthase (glutamine-hydrolyzing) (EC 6.3.5.1). Genes: nadE (BC643_3203, A0A419WBQ2)
  deamido-NAD(+) + L-glutamine + ATP + H2O = L-glutamate + AMP + diphosphate + NAD(+) + H(+) [RHEA:24384]

Pathway: NAD(+) biosynthesis (cofactor biosynthesis) in Mangrovibacterium diazotrophicum.
